pseudouridine degradation

Organism: Zea mays M162W
Source: MaizeGDB_E2P2_M162W E2P2 pathway table (computationally predicted pathway/genome database)

Reaction steps:
1. pseudouridine + ATP => H+ + pseudouridine 5'-phosphate + ADP (EC 2.7.1.83; PSEUDOURIDINE-KINASE-RXN)
   enzyme: pseudouridine kinase, encoded by Zm00033ab366910
2. H2O + pseudouridine 5'-phosphate => D-ribofuranose 5-phosphate + uracil (EC 4.2.1.70; RXN0-5398)
   enzyme: pseudouridylate synthase, encoded by Zm00033ab265890

Genes (2): Zm00033ab366910, Zm00033ab265890

Identifier: PWY-6019
Pathway class: Purine Nucleotide Degradation
Evidence in the reference record: computational

Summary (from the reference record of this pathway):
A bewildering number of post-transcriptional modifications are introduced into cellular RNAs by different enzymes [PMID 12581659]. The most abundant post-transcriptional nucleobase modification in cellular RNAs is the isomerization of uridine to pseudouridine, which is carried out by the enzyme pseudouridine synthase in a reaction that does not require any cofactors. In pseudouridine uracil is bound to the to ribose through C5 rather than through N1 as is the case for uridine. The synthase severs the normal glycosidic C-N bond of uridine, flips the uracil moiety along its N3-C6 axis, and forms a glycosidic C-C bond with C5. Pseudouridine is one of few molecules that have a glycosidic C-C bond.

Pseudouridine synthases belong to four different families, which are represented in Escherichia coli by the truA, truB, rluA and rsuA. The only sequence element that is absolutely conserved among the four families of enzymes is a catalytic aspartic acid [PMID 9425056, 11720289, 10428788].

Pseudouridylation is found in organisms from all kingdoms. Mammalian rRNA contains about 100 pseudouridines per ribosome, and tRNAs contain an average of 3 - 4 pseudouridines. While many eukaryotes possess the ability to degrade pseudouridine, mammals appear to have lost this ability, and pseudouridine is excreted in their urine.

Pseudouridine has been shown to serve as a source of uracil for a strain of Escherichia coli that is deficient in pyrimidine synthesis [PMID 4882030]. It was shown that pseudouridine was first phosphorylated by a kinase to pseudouridine 5'-phosphate [PMID 4334133], followed by hydrolysis to D-ribose 5-phosphate and uracil [PMID 4912525]. The genes encoding these two enzymes have been discovered in Escherichia coli UTI89, a uropathogenic strain [PMID 18591240]. The genes were cloned, and the enzymes were purified and characterized, conforming the proposed function.

Similar genes were found in the genomes of many bacteria and almost all eukaryotes [PMID 18591240].
